Purine metabolism in unclassified Oscillibacter (metagenomic species pangenome msp_1251)
Subsystem of Gut microbiome atlas model msp_1251, a genome-scale metabolic model of unclassified Oscillibacter (metagenomic species pangenome msp_1251). It holds 64 reactions.
The model file names no subsystems; reactions are grouped by the subsystem or pathway that their identifiers have in BiGG, VMH, KEGG or MetaCyc, so a group may be only a fragment of its pathway.

1. ATP phosphohydrolase (protein-secreting) (rxn00062), EC 3.6.1.3, 3.6.1.5, 3.6.1.8, 3.6.1.15, 3.6.3.1, 3.6.3.2, 3.6.3.3, 3.6.3.4, 3.6.3.5, 3.6.3.6, 3.6.3.7, 3.6.3.8, 3.6.3.9, 3.6.3.10, 3.6.3.11, 3.6.3.12, 3.6.3.14, 3.6.3.15, 3.6.3.16, 3.6.3.17, 3.6.3.18, 3.6.3.19, 3.6.3.20, 3.6.3.21, 3.6.3.22, 3.6.3.23, 3.6.3.24, 3.6.3.25, 3.6.3.26, 3.6.3.27, 3.6.3.28, 3.6.3.29, 3.6.3.30, 3.6.3.31, 3.6.3.32, 3.6.3.33, 3.6.3.34, 3.6.3.35, 3.6.3.36, 3.6.3.37, 3.6.3.38, 3.6.3.39, 3.6.3.40, 3.6.3.41, 3.6.3.42, 3.6.3.43, 3.6.3.44, 3.6.3.46, 3.6.3.47, 3.6.3.48, 3.6.3.49, 3.6.3.50, 3.6.3.51, 3.6.3.52, 3.6.3.53, 3.6.4.1, 3.6.4.2, 3.6.4.3, 3.6.4.4, 3.6.4.5, 3.6.4.6, 3.6.4.7, 3.6.4.8, 3.6.4.9, 3.6.4.10, 3.6.4.11, 3.6.1.-
   H2O + ATP → ADP + Phosphate + H+  (cytosol)

2. ATP pyrophosphohydrolase (rxn00063), EC 3.6.1.8
   H2O + ATP → PPi + AMP  (cytosol)

3. ATP pyrophosphate-lyase (cyclizing) (rxn00065), EC 4.6.1.1
   ATP → PPi + cAMP  (cytosol)

4. ATP:AMP phosphotransferase (rxn00097), EC 2.7.4.3
   ATP + AMP ⇌ 2 ADP  (cytosol)

5. ATP:carbamate phosphotransferase (rxn00114), EC 2.7.2.2
   ATP + CO2 + NH3 ⇌ ADP + H+ + Carbamoylphosphate  (cytosol)

6. AMP phosphoribohydrolase (rxn00131), EC 3.2.2.4
   H2O + AMP ⇌ ribose-5-phosphate + Adenine  (cytosol)

7. AMP:pyrophosphate phosphoribosyltransferase (rxn00139), EC 2.4.2.7, 2.4.2.8
   PRPP + Adenine → PPi + AMP  (cytosol)

8. Adenine aminohydrolase (rxn00926), EC 3.5.4.2
   H2O + H+ + Adenine → NH3 + HYXN  (cytosol)

9. IMP:pyrophosphate phosphoribosyltransferase (rxn00836), EC 2.4.2.8
   PRPP + HYXN → PPi + IMP  (cytosol)

10. Inosine 5'-monophosphate phosphohydrolase (rxn00831), EC 3.1.3.5, 3.1.3.5
   H2O + IMP → Phosphate + H+ + Inosine  (cytosol)

11. inosine:orthophosphate ribosyltransferase (rxn01358), EC 2.4.2.1, 2.4.2.15
   Phosphate + H+ + Inosine ⇌ HYXN + Ribose 1-phosphate  (cytosol)

12. Xanthine:NAD+ oxidoreductase (rxn01297), EC 1.17.1.4, 1.1.1.204
   H2O + NAD + HYXN ⇌ NADH + H+ + XAN  (cytosol)

13. xanthine:NAD+ oxidoreductase (rxn01522), EC 1.17.1.4, 1.1.1.204
   H2O + NAD + XAN → NADH + H+ + Urate  (cytosol)

14. XMP:pyrophosphate phosphoribosyltransferase (rxn01544), EC 2.4.2.22, 2.4.2.8
   PRPP + XAN → PPi + XMP  (cytosol)

15. IMP:NAD+ oxidoreductase (rxn00834), EC 1.1.1.205
   H2O + NAD + IMP ⇌ NADH + H+ + XMP  (cytosol)

16. Xanthosine-5'-phosphate:ammonia ligase (AMP-forming) (rxn00916), EC 6.3.4.1, 6.3.5.2
   ATP + NH3 + XMP ⇌ PPi + AMP + H+ + GMP  (cytosol)

17. ATP:(d)GMP phosphotransferase (rxn00239), EC 2.7.4.8
   ATP + GMP ⇌ ADP + GDP  (cytosol)

18. Guanosine 5'-monophosphate phosphohydrolase (rxn00913), EC 3.1.3.5, 3.1.3.5
   H2O + GMP → Phosphate + H+ + Guanosine  (cytosol)

19. guanosine:orthophosphate ribosyltransferase (rxn01548), EC 2.4.2.1, 2.4.2.15
   Phosphate + H+ + Guanosine ⇌ Guanine + Ribose 1-phosphate  (cytosol)

20. GMP:pyrophosphate phosphoribosyltransferase (rxn00915), EC 2.4.2.7, 2.4.2.8, 2.4.2.22
   PRPP + Guanine → PPi + GMP  (cytosol)

21. Guanine aminohydrolase (rxn01225), EC 3.5.4.3
   H2O + H+ + Guanine → NH3 + XAN  (cytosol)

22. Xanthosine:orthophosphate ribosyltransferase (rxn01649), EC 2.4.2.1
   Phosphate + H+ + Xanthosine ⇌ XAN + Ribose 1-phosphate  (cytosol)

23. Adenosine:orthophosphate ribosyltransferase (rxn01138), EC 2.4.2.1
   Phosphate + H+ + Adenosine ⇌ Adenine + Ribose 1-phosphate  (cytosol)

24. Deoxyadenosine:orthophosphate ribosyltransferase (rxn01859), EC 2.4.2.1, 2.4.2.4
   Phosphate + H+ + Deoxyadenosine ⇌ Adenine + deoxyribose-1-phosphate  (cytosol)

25. Deoxyguanosine:orthophosphate ribosyltransferase (rxn01446), EC 2.4.2.1, 2.4.2.4
   Phosphate + H+ + Deoxyguanosine ⇌ Guanine + deoxyribose-1-phosphate  (cytosol)

26. Deoxyinosine:orthophosphate ribosyltransferase (rxn01985), EC 2.4.2.1, 2.4.2.4
   Phosphate + H+ + Deoxyinosine ⇌ HYXN + deoxyribose-1-phosphate  (cytosol)

27. Xanthosine-5'-phosphate:L-glutamine amido-ligase (AMP-forming) (rxn00917), EC 6.3.5.2
   H2O + ATP + L-Glutamine + XMP → PPi + AMP + L-Glutamate + H+ + GMP  (cytosol)

28. Xanthosine 5'-phosphate phosphohydrolase (rxn01961), EC 3.1.3.5, 3.1.3.5
   H2O + XMP → Phosphate + H+ + Xanthosine  (cytosol)

29. IMP 1,2-hydrolase (decyclizing) (rxn00832), EC 3.5.4.10
   H2O + IMP ⇌ FAICAR  (cytosol)

30. IMP:L-aspartate ligase (GDP-forming) (rxn00838), EC 6.3.4.4
   GTP + L-Aspartate + IMP ⇌ Phosphate + GDP + 2 H+ + Adenylosuccinate  (cytosol)

31. N6-(1,2-Dicarboxyethyl)AMP AMP-lyase (rxn00800), EC 4.3.2.2
   Adenylosuccinate ⇌ AMP + Fumarate  (cytosol)

32. 1-(5'-Phosphoribosyl)-5-amino-4-(N-succinocarboxamide)-imidazole (rxn03136), EC 4.3.2.2
   SAICAR ⇌ Fumarate + AICAR  (cytosol)

33. 10-Formyltetrahydrofolate:5'-phosphoribosyl-5-amino-4- (rxn03137), EC 2.1.2.3
   10-Formyltetrahydrofolate + AICAR → Tetrahydrofolate + FAICAR  (cytosol)

34. Adenosine 5'-monophosphate phosphohydrolase (rxn00132), EC 3.1.3.5, 3.1.3.5
   H2O + AMP → Phosphate + H+ + Adenosine  (cytosol)

35. P1,P3-Bis(5'-adenosyl) triphosphate adenylohydrolase (rxn00136), EC 3.6.1.29
   H2O + ApppA → ADP + AMP  (cytosol)

36. Guanosine 5'-triphosphate pyrophosphohydrolase (rxn00301), EC 3.6.1.8, 3.6.1.19
   H2O + GTP → PPi + GMP  (cytosol)

37. ATP:GTP 3'-pyrophosphotransferase (rxn00303), EC 2.7.6.5
   ATP + GTP → AMP + Guanosine 5'-triphosphate,3'-diphosphate  (cytosol)

38. Guanosine 3'-diphosphate 5'-triphosphate 5'-phosphohydrolase (rxn02449), EC 3.6.1.11, 3.6.1.40
   H2O + Guanosine 5'-triphosphate,3'-diphosphate → Phosphate + H+ + Guanosine 3',5'-bis(diphosphate)  (cytosol)

39. GTP:pyruvate O2-phosphotransferase (rxn00304), EC 2.7.1.40
   GDP + Phosphoenolpyruvate → Pyruvate + GTP  (cytosol)

40. GTP pyrophosphate-lyase (cyclizing) (rxn00307), EC 4.6.1.1, 4.6.1.2
   GTP → PPi + cGMP  (cytosol)

41. 3'-Phosphoadenylylsulfate nucleotidohydrolase (rxn00359), EC 3.6.1.9, 3.6.2.2
   H2O + 3-phosphoadenylylsulfate → Adenosine 3-5-bisphosphate + Sulfate + H+  (cytosol)

42. Inosine 5'-triphosphate pyrophosphohydrolase (rxn00514), EC 3.6.1.8, 3.6.1.19
   H2O + ITP → PPi + IMP  (cytosol)

43. (-)-Ureidoglycolate urea-lyase (rxn00562), EC 4.3.2.3
   Ureidoglycolate → Glyoxalate + Urea  (cytosol)

44. ADPribose ribophosphohydrolase (rxn00775), EC 3.6.1.13
   H2O + ADPribose → AMP + ribose-5-phosphate  (cytosol)

45. 5-Phosphoribosylamine:pyrophosphate phosphoribosyltransferase (rxn00790), EC 2.4.2.14
   H2O + L-Glutamine + PRPP → PPi + L-Glutamate + 5-Phosphoribosylamine  (cytosol)

46. 5-Phospho-D-ribosylamine:glycine ligase (ADP-forming) (rxn02895), EC 6.3.4.13
   ATP + Glycine + 5-Phosphoribosylamine → ADP + Phosphate + H+ + GAR  (cytosol)

47. 10-Formyltetrahydrofolate:5'-phosphoribosylglycinamide (rxn03004), EC 2.1.2.2
   10-Formyltetrahydrofolate + GAR → H+ + Tetrahydrofolate + N-Formyl-GAR  (cytosol)

48. 5'-Phosphoribosylformylglycinamide:L-glutamine amido-ligase (rxn03084), EC 6.3.5.3
   H2O + ATP + L-Glutamine + N-Formyl-GAR → ADP + Phosphate + L-Glutamate + H+ + 5'-Phosphoribosylformylglycinamidine  (cytosol)

49. 2-(Formamido)-N1-(5-phosphoribosyl)acetamidine cyclo-ligase (rxn02937), EC 6.3.3.1
   ATP + 5'-Phosphoribosylformylglycinamidine ⇌ ADP + Phosphate + H+ + AIR  (cytosol)

50. XTP pyrophosphohydrolase (rxn01962), EC 3.6.1.19
   H2O + XTP → PPi + XMP  (cytosol)

51. 2'-Deoxyinosine-5'-triphosphate pyrophosphohydrolase (rxn02518), EC 3.6.1.19
   H2O + dITP → PPi + dIMP  (cytosol)

52. 2',3'-Cyclic AMP 3'-nucleotidohydrolase (rxn02521), EC 3.1.4.16
   H2O + 2',3'-Cyclic AMP → 3'-AMP  (cytosol)

53. 3'-Adenosine monophosphate phosphohydrolase (rxn01139), EC 3.1.3.6
   H2O + 3'-AMP → Phosphate + H+ + Adenosine  (cytosol)

54. 1-(5'-Phosphoribosyl)-5-amino-4-imidazolecarboxamide:pyrophosphate (rxn03039), EC 2.4.2.7
   PRPP + 5-Amino-4-imidazolecarboxyamide → PPi + AICAR  (cytosol)

55. 1-(5-Phosphoribosyl)-5-amino-4-carboxyimidazole:L-aspartate ligase (rxn03147), EC 6.3.2.6
   ATP + L-Aspartate + 5'-Phosphoribosyl-4-carboxy-5-aminoimidazole → ADP + Phosphate + 2 H+ + SAICAR  (cytosol)

56. 2',3'-Cyclic GMP 3'-nucleotidohydrolase (rxn03483), EC 3.1.4.16
   H2O + 2',3'-Cyclic GMP → Gp  (cytosol)

57. Guanosine 3'-phosphate phosphohydrolase (rxn01549), EC 3.1.3.6
   H2O + Gp → Phosphate + H+ + Guanosine  (cytosol)

58. 5-carboxyamino-1-(5-phospho-D-ribosyl)imidazole carboxymutase (rxn05115), EC 5.4.99.18
   5'-Phosphoribosyl-4-carboxy-5-aminoimidazole → H+ + 5-phosphoribosyl-5-carboxyaminoimidazole  (cytosol)

59. Ribonucleotide reductase: GTP (rxn05234), EC 1.17.4.2
   GTP + trdrd → H2O + dGTP + trdox  (cytosol)

60. 2'-Deoxyguanosine 5'-triphosphate pyrophosphohydrolase (rxn01351), EC 3.6.1.19
   H2O + dGTP → PPi + dGMP  (cytosol)

61. 2'-Deoxyguanosine 5'-monophosphate phosphohydrolase (rxn01445), EC 3.1.3.5, 3.1.3.5
   H2O + dGMP → Phosphate + H+ + Deoxyguanosine  (cytosol)

62. dGTP triphosphohydrolase (rxn01352), EC 3.1.5.1
   H+ + Deoxyguanosine + Triphosphate → H2O + dGTP  (cytosol)

63. ATP:(d)GMP phosphotransferase (rxn01509), EC 2.7.4.12, 2.7.4.8
   ATP + dGMP ⇌ ADP + dGDP  (cytosol)

64. dATP:pyruvate O2-phosphotransferase (rxn01354), EC 2.7.1.40
   Phosphoenolpyruvate + dGDP → Pyruvate + dGTP  (cytosol)